One subsystem of Gut microbiome atlas model msp_1175, a genome-scale metabolic model of unclassified Clostridiales 2 (metagenomic species pangenome msp_1175): 3 reactions.
The model file names no subsystems; reactions are grouped by the subsystem or pathway that their identifiers have in BiGG, VMH, KEGG or MetaCyc, so a group may be only a fragment of its pathway.

1. ATP:D-glucose 6-phosphotransferase, EC 2.7.1.1, 2.7.1.2
   ATP + D-Glucose → ADP + D-glucose-6-phosphate  (cytosol)

2. 1D-myo-Inositol 3-phosphate phosphahydrolase, EC 3.1.3.25
   H2O + Inositol 3-phosphate → Phosphate + H+ + L-Inositol  (cytosol)

3. dTDP-6-deoxy-L-mannose:NADP+ 4-oxidoreductase, EC 1.1.1.133
   NADPH + H+ + dTDP-4-oxo-L-rhamnose → NADP + dTDP-rhamnose  (cytosol)

Subsystem: Streptomycin biosynthesis